N-acetylneuraminate degradation in Jiangella alba

Class: Amino-sugar metabolism. Proteins placed by automatic annotation (unreviewed entries).

Sub-pathway: D-fructose 6-phosphate from N-acetylneuraminate
Step 3 of 5: N-acylglucosamine-6-phosphate 2-epimerase (EC 5.1.3.9). Genes: SAMN04488561_1230 (A0A1H5IKG4), SAMN04488561_2459 (A0A1H5L885), SAMN04488561_4387 (A0A1H5PKA4), SAMN04488561_6904 (A0A1H5PY90)
  an N-acyl-D-glucosamine 6-phosphate = an N-acyl-D-mannosamine 6-phosphate [RHEA:23932]
